Pathway: Polyketide sugar unit biosynthesis - Nitrosomonas europaea
KEGG pathway neu00523
Organism: Nitrosomonas europaea (Prokaryotes > Bacteria > Betaproteobacteria > Nitrosomonas)
Projected from a reference pathway through KEGG orthologs, so not all of it need apply to this organism.
Class: Metabolism > Metabolism of terpenoids and polyketides

[dTDP-L-Rha biosynthesis, Glc-1P => dTDP-L-Rha (module M00793, complete in this genome)]
(1) D-Glucose 1-phosphate => dTDP-glucose. dTTP + D-Glucose 1-phosphate <=> Diphosphate + dTDP-glucose (R02328, EC 2.7.7.24). Catalysed by glucose-1-phosphate thymidylyltransferase: rmlA (NE0677).
(2) dTDP-glucose => dTDP-4-oxo-6-deoxy-D-glucose. dTDP-glucose <=> dTDP-4-oxo-6-deoxy-D-glucose + H2O (R06513, EC 4.2.1.46). Catalysed by dTDP-glucose 4,6-dehydratase: rmlB (NE0469).
(3) dTDP-4-oxo-6-deoxy-D-glucose <=> dTDP-4-dehydro-beta-L-rhamnose (R06514, EC 5.1.3.13). Catalysed by dTDP-4-dehydrorhamnose 3,5-epimerase: rmlC (NE0678).
(4) dTDP-4-dehydro-beta-L-rhamnose => dTDP-L-rhamnose. dTDP-L-rhamnose + NADP+ <=> dTDP-4-dehydro-beta-L-rhamnose + NADPH + H+ (R02777, EC 1.1.1.133). Catalysed by dTDP-4-dehydrorhamnose reductase: rfbD (NE1023).

[Modules complete in this genome]
- dTDP-L-Rha biosynthesis, Glc-1P => dTDP-L-Rha (M00793)
